Coenzyme F0 biosynthesis in Prauserella muralis

Class: Cofactor biosynthesis. Proteins placed by automatic annotation (unreviewed entries).

Member: 5-amino-6-(D-ribitylamino)uracil--L-tyrosine 4-hydroxyphenyl transferase (EC 2.5.1.147); 7,8-didemethyl-8-hydroxy-5-deazariboflavin synthase (EC 4.3.1.32). Genes: fbiC (BAY60_08440, A0A2V4BAA7)
  5-amino-6-(D-ribitylamino)uracil + L-tyrosine + S-adenosyl-L-methionine = 5-amino-5-(4-hydroxybenzyl)-6-(D-ribitylimino)-5,6-dihydrouracil + 2-iminoacetate + 5'-deoxyadenosine + L-methionine + H(+) [RHEA:55200]
  5-amino-5-(4-hydroxybenzyl)-6-(D-ribitylimino)-5,6-dihydrouracil + S-adenosyl-L-methionine = 7,8-didemethyl-8-hydroxy-5-deazariboflavin + 5'-deoxyadenosine + L-methionine + NH4(+) + H(+) [RHEA:55204]
